# Valine, leucine and isoleucine degradation - Gluconacetobacter diazotrophicus PA1 5 (Brazil)
KEGG pathway gdi00280
Organism: Gluconacetobacter diazotrophicus PA1 5 (Brazil) (Prokaryotes > Bacteria > Alphaproteobacteria > Gluconacetobacter)
Derived from the reference map by orthology, which does not show that the pathway is active here.
Class: Metabolism > Amino acid metabolism

[Reactions]
* L-Leucine <=> 4-Methyl-2-oxopentanoate. L-Leucine + 2-Oxoglutarate <=> 4-Methyl-2-oxopentanoate + L-Glutamate (R01090, EC 2.6.1.42). Catalysed by branched-chain amino acid aminotransferase: ilvE (GDI1184), ilvE (GDI2479).
* Enzyme N6-(dihydrolipoyl)lysine => Enzyme N6-(lipoyl)lysine. Enzyme N6-(dihydrolipoyl)lysine + NAD+ <=> Enzyme N6-(lipoyl)lysine + NADH + H+ (R07618, EC 1.8.1.4). Catalysed by dihydrolipoyl dehydrogenase: sucC (GDI1418), lpdA (GDI1942).
* Acetyl-CoA <=> Acetoacetyl-CoA. 2 Acetyl-CoA <=> CoA + Acetoacetyl-CoA (R00238, EC 2.3.1.9). Catalysed by acetyl-CoA C-acetyltransferase: GDI1240.
* (S)-Methylmalonate semialdehyde => Methylmalonate. (S)-Methylmalonate semialdehyde + NAD+ + H2O <=> Methylmalonate + NADH + H+ (R03869, EC 1.2.1.3). Catalysed by aldehyde dehydrogenase (NAD+): aldA (GDI0461), aldA (GDI0640).
* L-Valine <=> 3-Methyl-2-oxobutanoic acid. L-Valine + 2-Oxoglutarate <=> 3-Methyl-2-oxobutanoic acid + L-Glutamate (R01214, EC 2.6.1.42). Catalysed by branched-chain amino acid aminotransferase: ilvE.
* 2-Methyl-3-oxopropanoate => Propanoyl-CoA. 2-Methyl-3-oxopropanoate + CoA + NAD+ <=> Propanoyl-CoA + CO2 + NADH + H+ (R00922, EC 1.2.1.27). Catalysed by malonate-semialdehyde dehydrogenase (acetylating) / methylmalonate-semialdehyde dehydrogenase: mmsA (GDI0365).
* L-Isoleucine <=> (S)-3-Methyl-2-oxopentanoic acid. L-Isoleucine + 2-Oxoglutarate <=> (S)-3-Methyl-2-oxopentanoic acid + L-Glutamate (R02199, EC 2.6.1.42). Catalysed by branched-chain amino acid aminotransferase: ilvE.
* L-3-Aminoisobutanoate <=> (S)-Methylmalonate semialdehyde. L-Alanine + (S)-Methylmalonate semialdehyde <=> Pyruvate + L-3-Aminoisobutanoate (R04187, EC 2.6.1.18). Catalysed by beta-alanine--pyruvate transaminase: GDI2006.
* L-3-Aminoisobutanoate <=> (S)-Methylmalonate semialdehyde. L-3-Aminoisobutanoate + 2-Oxoglutarate <=> (S)-Methylmalonate semialdehyde + L-Glutamate (R04188, EC 2.6.1.22). Catalysed by 4-aminobutyrate aminotransferase / (S)-3-amino-2-methylpropionate transaminase / 5-aminovalerate transaminase: puuE (GDI0277).
